D-Alanine Metabolism (SMP0644000)

Organism: Escherichia coli (strain B / REL606)
Category: Metabolite Pathway / Metabolic
Propagated by homology from SMP0000791

Proteins
Membrane protein; FMN reductase; Ribosomal RNA small subunit methyltransferase H; Pyruvate dehydrogenase

Genes in the diagram
rsmH

Compounds and other labels in the diagram
1,6-Anhydrous-N-Acetylmuramyl-tetrapeptide; 1,6-Anhydrous-N-Acetylmuramyl-tripeptide; 3-Aminoacrylate; Adenosine diphosphate; Adenosine triphosphate; Ammonium; an electron-transfer quinone; Aspartate; D-Alanine; D-Alanyl-D-alanine; electron-transfer quinol; L-Alanine;  L-Glutamate; Ornithine; Phosphate; Pyruvic acid; Ribosomal RNA small subunit methyltransferase H; Water

Summary
L-Alanine is an essential component of both proteins and Peptidoglycan. Peptidoglycan also contain about three molecules of D-alanine for every L-alanine, comprising of only about 10% of the total alanine synthesized flowing into peptidoglycan. (More info can be found at L-alanine metabolism pathway: PW000788 or SMP0000810) In this pathway, D-amino acid dehydrogenase degrades D-alanine to form pyruvate, pyruvate then serving as a source of carbon for central metabolism. D-alanine can be formed by either biosynthetic alanine racemase or catabolic alanine racemase. D-alanine is required for forming cell wall peptidoglycan (murein). D-alanine is metabolized by ATP driven D-alanine ligase A and B resulting in D-alanyl-D-alanine. This product is incorporated into peptidoglycan biosynthesis.